# RNA processing > organelle machinery > RNA modification > tRNA modification > MnmA pathway > tRNA thiouridylase

Organism: Acer truncatum
Source: MapMan bin assignment (PLAZA 5.0)

Genes assigned to this bin (1):
- Atru.chr3.2733

Identifier: 16.11.3.1.1.1
Parent bin: RNA processing > organelle machinery > RNA modification > tRNA modification > MnmA pathway
